Organism: Stygiolobus caldivivus. Proteins placed by automatic annotation (unreviewed entries).

Other members. Genes: KN1_07280 (A0A8D5U4T0)

Pathway: acetoin degradation (ketone degradation) in Stygiolobus caldivivus.
